Organism: Petunia axillaris
Source: MapMan bin assignment (PLAZA 5.0)

Genes assigned to this bin (1):
- Peaxi162Scf00017g02915

MapMan bin: Secondary metabolism > terpenoids > methylerythritol phosphate (MEP) pathway > 1-deoxy-D-xylulose 5-phosphate reductase (DXR)
Identifier: 9.1.2.3
Parent bin: Secondary metabolism > terpenoids > methylerythritol phosphate (MEP) pathway
